A KEGG organism pathway
Organism: Bacillus smithii (Prokaryotes > Bacteria > Bacilli > Bacillus)
Projected from a reference pathway through KEGG orthologs, so not all of it need apply to this organism.

[Reactions]
- 3-Oxo-OPC8-CoA => OPC6-CoA. OPC6-CoA + Acetyl-CoA <=> CoA + 3-Oxo-OPC8-CoA (R07891, EC 2.3.1.16). Catalysed by acetyl-CoA acyltransferase: BSM4216_3124.
- 3-Oxo-OPC6-CoA => OPC4-CoA. OPC4-CoA + Acetyl-CoA <=> CoA + 3-Oxo-OPC6-CoA (R07895, EC 2.3.1.16). Catalysed by acetyl-CoA acyltransferase: BSM4216_3124.
- 3-Oxo-OPC4-CoA => (+)-7-Isojasmonic acid CoA. (+)-7-Isojasmonic acid CoA + Acetyl-CoA <=> CoA + 3-Oxo-OPC4-CoA (R07899, EC 2.3.1.16). Catalysed by acetyl-CoA acyltransferase: BSM4216_3124.

The pathway described above: alpha-Linolenic acid metabolism - Bacillus smithii
KEGG pathway bsm00592
Class: Metabolism > Lipid metabolism
